Ectoine biosynthesis in Vibrio xiamenensis

Class: Amine and polyamine biosynthesis. Proteins placed by automatic annotation (unreviewed entries).

Sub-pathway: L-ectoine from L-aspartate 4-semialdehyde
Step 1 of 3: diaminobutyrate--2-oxoglutarate transaminase (EC 2.6.1.76). Genes: SAMN04488136_103187 (A0A1G7XI26)
  L-2,4-diaminobutanoate + 2-oxoglutarate = L-aspartate 4-semialdehyde + L-glutamate [RHEA:11160]
Step 2 of 3: diaminobutyrate acetyltransferase (EC 2.3.1.178). Genes: ectA (SAMN04488136_103188, A0A1G7XIJ4)
  L-2,4-diaminobutanoate + acetyl-CoA = (2S)-4-acetamido-2-aminobutanoate + CoA + H(+) [RHEA:16901]
Step 3 of 3: ectoine synthase (EC 4.2.1.108). Genes: ectC (SAMN04488136_103186, A0A1G7XIF8)
  (2S)-4-acetamido-2-aminobutanoate = L-ectoine + H2O [RHEA:17281]
